Carbohydrate metabolism > starch metabolism > degradation > phosphorylation
Sequoiadendron giganteum, MapMan bin assignment (PLAZA 5.0)

Identifier: 3.2.3.1
Parent bin: Carbohydrate metabolism > starch metabolism > degradation
Child terms with annotated genes: Carbohydrate metabolism > starch metabolism > degradation > phosphorylation > glucan, water dikinase (GWD) (4); Carbohydrate metabolism > starch metabolism > degradation > phosphorylation > phosphoglucan, water dikinase (PWD) (1); Carbohydrate metabolism > starch metabolism > degradation > phosphorylation > dikinase regulator (ESV1) (1)

Carbohydrate metabolism > starch metabolism > degradation > phosphorylation > glucan, water dikinase (GWD) (4):
SEGI_12281, SEGI_25233, SEGI_32533, SEGI_33023

Carbohydrate metabolism > starch metabolism > degradation > phosphorylation > phosphoglucan, water dikinase (PWD) (1):
SEGI_29879

Carbohydrate metabolism > starch metabolism > degradation > phosphorylation > dikinase regulator (ESV1) (1):
SEGI_03937
